Tetrahydrofolate interconversion in Rhodohalobacter mucosus

Class: One-carbon metabolism. Proteins placed by automatic annotation (unreviewed entries).

Member: glycine hydroxymethyltransferase (EC 2.1.2.1). Genes: glyA (DDZ15_11195, A0A316TRD2)
  (6R)-5,10-methylene-5,6,7,8-tetrahydrofolate + glycine + H2O = (6S)-5,6,7,8-tetrahydrofolate + L-serine [RHEA:15481]
Member: methylenetetrahydrofolate reductase (NADH) (EC 1.5.1.54); methylenetetrahydrofolate reductase [NAD(P)H] (EC 1.5.1.20). Genes: DDZ15_05870 (A0A316TQV9)
  (6S)-5-methyl-5,6,7,8-tetrahydrofolate + NAD(+) = (6R)-5,10-methylene-5,6,7,8-tetrahydrofolate + NADH + H(+) [RHEA:19821]
Member: formate--tetrahydrofolate ligase (EC 6.3.4.3). Genes: fhs (DDZ15_05480, A0A316TX89)
  (6S)-5,6,7,8-tetrahydrofolate + formate + ATP = (6R)-10-formyltetrahydrofolate + ADP + phosphate [RHEA:20221]
Member: methylenetetrahydrofolate dehydrogenase (NADP(+)) (EC 1.5.1.5); methenyltetrahydrofolate cyclohydrolase (EC 3.5.4.9). Genes: folD (DDZ15_05500, A0A316U287)
  (6R)-5,10-methylene-5,6,7,8-tetrahydrofolate + NADP(+) = (6R)-5,10-methenyltetrahydrofolate + NADPH [RHEA:22812]
  (6R)-5,10-methenyltetrahydrofolate + H2O = (6R)-10-formyltetrahydrofolate + H(+) [RHEA:23700]
